# Tgfb2
Organism: Mus musculus (translated from human by orthology)
Identifier: P27090
Protein name: Transforming growth factor beta-2 proprotein

Regulation collected from pathway and interaction resources:
1. Tgfb2 (Transforming growth factor beta-2 proprotein) activates Tgfb2 [HINT, HPRD, NetPath, SIGNOR; PMID 25209176, 34349032, 34785671, 37279271, 11157754, 11278442, 12729750, 16885528]
2. Emilin1 (EMILIN-1) inhibits Tgfb2 [ACSN, CellChatDB-cofactors; PMID 14557817, 16474430, 17934056, 20519943, 21900405, 2190045]
3. Tgfbr2 (TGF-beta receptor type-2) inhibits Tgfb2 [CellCall, Cui2007, HINT, HPMR, HPRD, NetPath, PhosphoPoint, SPIKE, Wang; PMID 28192420, 28228478, 12809600, 11157754, 8106553, 12729750]
4. Tgfbr1 (TGF-beta receptor type-1) inhibits Tgfb2 [CellCall, Cui2007, DIP, HPMR, HPRD, NetPath, PhosphoPoint, SPIKE, Wang; PMID 10187774, 12809600, 11157754, 7608141]
5. Tgfb1 (Transforming growth factor beta-1 proprotein) inhibits Tgfb2 [HINT, HPRD, Wang; PMID 11483955, 33961781, 11157754]
6. Thbs1 activates Tgfb2 [ACSN, CellChatDB-cofactors; PMID 21900405, 22943793, 8349738]
7. Ccn2 (CCN family member 2) activates Tgfb2 [HPRD, Wang; PMID 10457363]
8. Fmod (Fibromodulin) inhibits Tgfb2 [CellChatDB-cofactors, HPRD; PMID 8093006]
9. Tgfb3 inhibits Tgfb2 [HPRD, Wang; PMID 11157754]
10. Signalling regulators without a cited paper, each activates Tgfb2: Atf2, Atf7, Epas1, Fos, Gm28047, Hif1a, Ihh, Il4, Jun, Nfkb1, Pdpk1, Ptch1, Rela, Serpinh1 [Wang]; Fst [CellChatDB-cofactors]
11. Signalling regulators without a cited paper, each inhibits Tgfb2: Bambi, Fkbp1a, Ifng, Rb1, Smad2, Smad3 [Wang]; Dcn, Inhba, Inhbb, Inhbc, Inhbe, Lefty1, Lefty2, Ltbp1 [CellChatDB-cofactors, Wang]; Lum [KEGG]
12. Atf2 (Cyclic AMP-dependent transcription factor ATF-2) activates (majority of sources) or inhibits Tgfb2 [CytReg, ExTRI, NTNU.Curated, RegNetwork, TRED, TRRUST, DoRothEA confidence A; PMID 1400310, 26225425, 8119953]
13. Creb1 (Cyclic AMP-responsive element-binding protein 1) induces transcription of Tgfb2 [CytReg, ExTRI, GEREDB, NTNU.Curated, RegNetwork, TRED, DoRothEA confidence D; PMID 10567368, 11776974, 20629536]
14. Usf1 (Upstream stimulatory factor 1) induces transcription of Tgfb2 [CytReg, DoRothEA-A, GEREDB, HTRI, HTRIdb, RegNetwork, TRED, TRRUST, DoRothEA confidence A; PMID 10567368, 11776974, 8943301]
15. Usf2 (Upstream stimulatory factor 2) induces transcription of Tgfb2 [CytReg, DoRothEA-A, GEREDB, HTRI, HTRIdb, RegNetwork, TRED, TRRUST, DoRothEA confidence A; PMID 10567368, 11776974, 8943301]
16. Atf1 (Cyclic AMP-dependent transcription factor ATF-1) induces transcription of Tgfb2 [CytReg, DoRothEA-A, ExTRI, GEREDB, HTRI, HTRIdb, RegNetwork, TRED, TRRUST, DoRothEA confidence A; PMID 10567368, 11776974]
17. Myc (Myc proto-oncogene protein) induces transcription of Tgfb2 [DoRothEA-A, GEREDB, HTRI, HTRIdb, RegNetwork, TRED, DoRothEA confidence A; PMID 12695333, 9196027]
18. Pax6 (Paired box protein Pax-6) induces transcription of Tgfb2 [CytReg, Pavlidis2021; PMID 19132093, 27771509]
19. Bcl11b (B-cell lymphoma/leukemia 11B) represses transcription of Tgfb2 [Pavlidis2021; PMID 23015591]
20. Ctnnb1 (Catenin beta-1) induces transcription of Tgfb2 [TFactS; PMID 15579438]
21. Dnmt3a (DNA (cytosine-5)-methyltransferase 3A) represses transcription of Tgfb2 [GOA; PMID 23042785]
22. E2f1 (Transcription factor E2F1) induces transcription of Tgfb2 [CytReg, PAZAR, RegNetwork, TRED, DoRothEA confidence A; PMID 15290353]
23. Gata2 (Endothelial transcription factor GATA-2) represses transcription of Tgfb2 [HOCOMOCO, ORegAnno, PAZAR, DoRothEA confidence A; PMID 22951020]
24. Irf8 (Interferon regulatory factor 8) induces transcription of Tgfb2 [CytReg; PMID 21731497]
25. Mkx induces transcription of Tgfb2 [CytReg; PMID 25332192]
26. Pax3 induces transcription of Tgfb2 [CytReg; PMID 16787918]
27. Prrx1 (Paired mesoderm homeobox protein 1) induces transcription of Tgfb2 [CytReg; PMID 18296734]
28. Rfx1 (MHC class II regulatory factor RFX1) induces transcription of Tgfb2 [NTNU.Curated; PMID 22582395]
29. Rxra (Retinoic acid receptor RXR-alpha) represses transcription of Tgfb2 [CytReg; PMID 10052935]
30. Tbx2 (T-box transcription factor TBX2) induces transcription of Tgfb2 [GOA; PMID 22186728]
31. Vdr (Vitamin D3 receptor) induces transcription of Tgfb2 [CytReg; PMID 10052935]
32. Wt1 represses transcription of Tgfb2 [GOA; PMID 23042785]
33. Transcription factors without a cited paper, each induces transcription of Tgfb2: Arnt [KEGG-MEDICUS]
34. Binding partners, no direction known: App [HINT, HPRD, IntAct, Lit-BM-17, SPIKE; PMID 12867422, 2119582, 25241761, 17145710]